Organism: Glycine max
Source: MapMan bin assignment (MapMan store resource 533)

Genes assigned to this bin (11):
- LOC100797925 (pyrophosphate--fructose 6-phosphate 1-phosphotransferase subunit beta)
- LOC100782857 (pyrophosphate--fructose 6-phosphate 1-phosphotransferase subunit beta)
- LOC100804429 (pyrophosphate--fructose 6-phosphate 1-phosphotransferase subunit beta)
- glyma.12g132900
- glyma.02g169400
- glyma.18g135100
- LOC100800863 (pyrophosphate--fructose 6-phosphate 1-phosphotransferase subunit alpha)
- glyma.02g170100
- glyma.17g010100
- LOC100819847 (pyrophosphate--fructose 6-phosphate 1-phosphotransferase subunit alpha)
- glyma.10g128200

MapMan bin: Cellular respiration > glycolysis > cytosolic glycolysis > phosphofructokinase activities > pyrophosphate-dependent phosphofructokinase
Identifier: 2.1.1.1.2
Parent bin: Cellular respiration > glycolysis > cytosolic glycolysis > phosphofructokinase activities
